One subsystem of EMBL GEMs Halomonas daqiaonensis CGMCC 1 9150, a genome-scale metabolic model of Halomonas daqiaonensis CGMCC 1 9150: 3 reactions and 2 genes.
The model file names no subsystems; reactions are grouped by the subsystem or pathway that their identifiers have in BiGG, VMH, KEGG or MetaCyc, so a group may be only a fragment of its pathway.

- D-Glucarate => H2O + 5 Dehydro 4 deoxy D glucarate in the cytosol. Glucarate dehydratase (EC 4.2.1.40), encoded by WP_089714640.1.
- 5 Dehydro 4 deoxy D glucarate => Pyruvate + 2 Hydroxy 3 oxopropanoate in the cytosol. 5 dehydro 4 deoxyglucarate aldolase (EC 4.1.2.20), no gene assigned.
- (R)-Glycerate + NAD+ <=> H+ + NADH + 2 Hydroxy 3 oxopropanoate in the cytosol. 2 hydroxy 3 oxopropionate reductase  NAD (EC 1.1.1, 1.1.1.60), encoded by WP_089710729.1.

Subsystem: Carbohydrates and related molecules